# Cell cycle organisation > organelle division > plastid division > plastid-nucleoid partitioning factor (YLMG1)

Organism: Setaria viridis
Source: MapMan bin assignment (PLAZA 5.0)

Genes assigned to this bin (1):
- LOC117843042 (ylmG homolog protein 1-2, chloroplastic)

Identifier: 13.6.1.6
Parent bin: Cell cycle organisation > organelle division > plastid division
